Pathway: Alanine, aspartate and glutamate metabolism - Etheostoma spectabile (orangethroat darter)
KEGG pathway esp00250
Organism: Etheostoma spectabile (orangethroat darter) (Eukaryotes > Animals > Fishes > other Teleostei)
Genes are placed on KEGG's reference pathway by orthology. The organism may not use every step.
Class: Metabolism > Amino acid metabolism

[GABA (gamma-Aminobutyrate) shunt (module M00027, partly present)]
1) L-Glutamate => 4-Aminobutanoate. L-Glutamate <=> 4-Aminobutanoate + CO2 (R00261, EC 4.1.1.15). Catalysed by glutamate decarboxylase: gad1 (116697616), 116698757, gad3 (116699645), gad2 (116671891).
2) 4-Aminobutanoate <=> Succinate semialdehyde. 4-Aminobutanoate + 2-Oxoglutarate <=> Succinate semialdehyde + L-Glutamate (R01648, EC 2.6.1.19). Catalysed by 4-aminobutyrate aminotransferase / (S)-3-amino-2-methylpropionate transaminase: abat (116703565).
3) Succinate semialdehyde => Succinate. Reaction R00713 or R00714. No gene is listed for this step.

[Further reactions]
- L-Glutamate <=> Ammonia + 2-Oxoglutarate. L-Glutamate + NAD+ + H2O <=> 2-Oxoglutarate + Ammonia + NADH + H+ (R00243, EC 1.4.1.3). Catalysed by glutamate dehydrogenase (NAD(P)+): glud1b (116671735).
- L-Glutamate <=> Ammonia + 2-Oxoglutarate. L-Glutamate + NADP+ + H2O <=> 2-Oxoglutarate + Ammonia + NADPH + H+ (R00248, EC 1.4.1.3). Catalysed by glutamate dehydrogenase (NAD(P)+): glud1b.
- L-Glutamate => L-Glutamine. ATP + L-Glutamate + Ammonia <=> ADP + Orthophosphate + L-Glutamine (R00253, EC 6.3.1.2). Catalysed by glutamine synthetase: 116704252, glula (116699080), glulb (116695883).
- L-Glutamine => Ammonia + L-Glutamate. L-Glutamine + H2O <=> L-Glutamate + Ammonia (R00256, EC 3.5.1.2, 6.3.5.5). Catalysed by glutaminase: glsa (116674028), glsb (116698330), 116692821, gls2b (116687736); carbamoyl-phosphate synthase / aspartate carbamoyltransferase / dihydroorotase: cad (116706285).
- Ammonia => Carbamoyl phosphate. 2 ATP + Ammonia + CO2 + H2O <=> 2 ADP + Orthophosphate + Carbamoyl phosphate (R00149, EC 6.3.4.16). Catalysed by carbamoyl-phosphate synthase (ammonia): cps1 (116698408).
- L-Glutamine => Carbamoyl phosphate. 2 ATP + L-Glutamine + HCO3- + H2O <=> 2 ADP + Orthophosphate + L-Glutamate + Carbamoyl phosphate (R00575, EC 6.3.5.5). Catalysed by carbamoyl-phosphate synthase / aspartate carbamoyltransferase / dihydroorotase: cad.
- 2-Oxoglutaramate => 2-Oxoglutarate. 2-Oxoglutaramate + H2O <=> 2-Oxoglutarate + Ammonia (R00269, EC 3.5.1.3). Catalysed by omega-amidase: nit2 (116696073).
- L-Glutamine => D-Glucosamine 6-phosphate. L-Glutamine + D-Fructose 6-phosphate <=> L-Glutamate + D-Glucosamine 6-phosphate (R00768, EC 2.6.1.16). Catalysed by glutamine---fructose-6-phosphate transaminase (isomerizing): gfpt1 (116690189), gfpt2 (116697406).
- L-Glutamine => 5-Phosphoribosylamine. 5-Phosphoribosylamine + Diphosphate + L-Glutamate <=> L-Glutamine + 5-Phospho-alpha-D-ribose 1-diphosphate + H2O (R01072, EC 2.4.2.14). Catalysed by amidophosphoribosyltransferase: ppat (116695616).
- Citrate => beta-Citryl-L-glutamate. ATP + Citrate + L-Glutamate <=> ADP + Orthophosphate + beta-Citryl-L-glutamate (R10677, EC 6.3.1.17). Catalysed by beta-citrylglutamate/N-acetylaspartylglutamate synthase: rimkla (116692402).
- L-Alanine <=> Pyruvate. L-Alanine + 2-Oxoglutarate <=> Pyruvate + L-Glutamate (R00258, EC 2.6.1.2). Catalysed by alanine transaminase: 116699137, 116699808, 116695244, 116695754, si:ch211-217a12.1 (116671998).
- L-Alanine => Pyruvate. L-Alanine + Glyoxylate <=> Pyruvate + Glycine (R00369, EC 2.6.1.44). Catalysed by alanine-glyoxylate transaminase / (R)-3-amino-2-methylpropionate-pyruvate transaminase: agxt2 (116704419); alanine-glyoxylate transaminase / serine-glyoxylate transaminase / serine-pyruvate transaminase: agxtb (116698634), agxta (116695054).
- 2-Oxosuccinamate => Oxaloacetate. 2-Oxosuccinamate + H2O <=> Oxaloacetate + Ammonia (R00348, EC 3.5.1.3). Catalysed by omega-amidase: nit2.
- L-Aspartate <=> Oxaloacetate. L-Aspartate + 2-Oxoglutarate <=> Oxaloacetate + L-Glutamate (R00355, EC 2.6.1.1). Catalysed by aspartate aminotransferase, cytoplasmic: got1l1 (116690198), got1 (116705224); aspartate aminotransferase, mitochondrial: got2b (116673869).
- L-Aspartate => Oxaloacetate. L-Aspartate + H2O + Oxygen <=> Oxaloacetate + Ammonia + Hydrogen peroxide (R00357, EC 1.4.3.2). Catalysed by L-amino-acid oxidase: il4i1 (116680441), 116695345, 116695346, 116695347.
- D-Aspartate => Oxaloacetate. D-Aspartate + H2O + Oxygen <=> Oxaloacetate + Ammonia + Hydrogen peroxide (R00359, EC 1.4.3.1). Catalysed by D-aspartate oxidase: ddo (116670373).
- L-Asparagine => L-Aspartate. L-Asparagine + H2O <=> L-Aspartate + Ammonia (R00485, EC 3.5.1.1). Catalysed by L-asparaginase / beta-aspartyl-peptidase: si:dkey-103j14.5 (116705511), asrgl1 (116676959).
- L-Aspartate => N-Acetyl-L-aspartate. Acetyl-CoA + L-Aspartate <=> CoA + N-Acetyl-L-aspartate (R00487, EC 2.3.1.17). Catalysed by aspartate N-acetyltransferase: 116705236, aspnat (116707020).
- N-Acetyl-L-aspartate => L-Aspartate. N-Acetyl-L-aspartate + H2O <=> Acetate + L-Aspartate (R00488, EC 3.5.1.15). Catalysed by aspartoacylase: aspa (116700770).
- L-Aspartate <=> L-Asparagine. ATP + L-Aspartate + L-Glutamine + H2O <=> AMP + Diphosphate + L-Asparagine + L-Glutamate (R00578, EC 6.3.5.4). Catalysed by asparagine synthase (glutamine-hydrolysing): asns (116686254).
- L-Aspartate => N6-(1,2-Dicarboxyethyl)-AMP. GTP + IMP + L-Aspartate <=> GDP + Orthophosphate + N6-(1,2-Dicarboxyethyl)-AMP (R01135, EC 6.3.4.4). Catalysed by adenylosuccinate synthase: adss2 (116705101), adss2l (116699956), adss1 (116670325).
- N6-(1,2-Dicarboxyethyl)-AMP => Fumarate. N6-(1,2-Dicarboxyethyl)-AMP <=> Fumarate + AMP (R01083, EC 4.3.2.2). Catalysed by adenylosuccinate lyase: adsl (116703020).
- L-Aspartate => N-Carbamoyl-L-aspartate. Carbamoyl phosphate + L-Aspartate <=> Orthophosphate + N-Carbamoyl-L-aspartate (R01397, EC 2.1.3.2). Catalysed by carbamoyl-phosphate synthase / aspartate carbamoyltransferase / dihydroorotase: cad.
- L-Aspartate => N-(L-Arginino)succinate. ATP + L-Citrulline + L-Aspartate <=> AMP + Diphosphate + N-(L-Arginino)succinate (R01954, EC 6.3.4.5). Catalysed by argininosuccinate synthase: ass1 (116704347).
- N-(L-Arginino)succinate => Fumarate. N-(L-Arginino)succinate <=> Fumarate + L-Arginine (R01086, EC 4.3.2.1). Catalysed by argininosuccinate lyase: asl (116700671).
- N-Acetyl-L-aspartate => N-Acetylaspartylglutamate. ATP + N-Acetyl-L-aspartate + L-Glutamate <=> ADP + Orthophosphate + N-Acetylaspartylglutamate (R10678, EC 6.3.2.41). Catalysed by beta-citrylglutamate/N-acetylaspartylglutamate synthase: rimkla.

[Compounds on the reference map, across all species]
Ammonia; Pyruvate; L-Glutamate; 2-Oxoglutarate; Oxaloacetate; L-Alanine; Succinate; L-Aspartate; L-Glutamine; Fumarate; L-Asparagine; Citrate; Carbamoyl phosphate; Succinate semialdehyde; 4-Aminobutanoate; D-Glucosamine 6-phosphate; D-Aspartate; N-Carbamoyl-L-aspartate; 2-Oxoglutaramate; N-Acetyl-L-aspartate; 2-Oxosuccinamate; 5-Phosphoribosylamine; N-(L-Arginino)succinate; N6-(1,2-Dicarboxyethyl)-AMP; (S)-1-Pyrroline-5-carboxylate; N-Acetylaspartylglutamate; beta-Citryl-L-glutamate; N-Acetylaspartylglutamylglutamate

[Related pathways]
- Glycolysis / Gluconeogenesis; Citrate cycle (TCA cycle); Arginine biosynthesis; Purine metabolism; Pyrimidine metabolism; Glycine, serine and threonine metabolism; Arginine and proline metabolism; Histidine metabolism; beta-Alanine metabolism; D-Amino acid metabolism; Glutathione metabolism; Amino sugar and nucleotide sugar metabolism; Pyruvate metabolism; Glyoxylate and dicarboxylate metabolism; Butanoate metabolism; Nicotinate and nicotinamide metabolism; Pantothenate and CoA biosynthesis; Porphyrin metabolism; Nitrogen metabolism
